A KEGG organism pathway
Organism: Citrobacter amalonaticus Y19 (Prokaryotes > Bacteria > Enterobacteria > Citrobacter)
The steps and any description are KEGG's general ones. This genome's genes are matched to them by orthology.

[Genes]
F384_06550: endonuclease III [K10773; EC 3.2.2.-, 4.2.99.18]
F384_14160: uracil-DNA glycosylase [K03648; EC 3.2.2.27]
F384_25815: adenine glycosylase [K03575; EC 3.2.2.31]
F384_19635: formamidopyrimidine-DNA glycosylase [K10563; EC 3.2.2.23, 4.2.99.18]
F384_03150: endonuclease VIII [K05522; EC 3.2.2.-, 4.2.99.18]
F384_11120: 3-methyladenine DNA glycosylase [K01247; EC 3.2.2.21]
F384_19240: 3-methyladenine DNA glycosylase [K01246; EC 3.2.2.20]
F384_24895: formamidopyrimidine-DNA glycosylase [K03649; EC 3.2.2.28]
F384_05910: hypothetical protein [K01142; EC 3.1.11.2]
F384_11530: endonuclease IV [K01151; EC 3.1.21.2]
F384_20920: DNA polymerase I [K02335; EC 2.7.7.7]
F384_15935: ssDNA exonuclease RecJ [K07462; EC 3.1.-.-]
ligA (F384_13395): NAD-dependent DNA ligase LigA [K01972; EC 6.5.1.2]
ligB (F384_19775): NAD-dependent DNA ligase LigB [K01972; EC 6.5.1.2]

This pathway is Base excision repair - Citrobacter amalonaticus Y19.
KEGG pathway cama03410
Class: Genetic Information Processing > Replication and repair
